Organism: Methylobacter tundripaludum SV96. Proteins placed by automatic annotation (unreviewed entries).

Sub-pathway: sn-glycerol 3-phosphate from glycerol
Step 1 of 1: glycerol kinase (EC 2.7.1.30). Genes: glpK (Mettu_4066, G3J141)
  glycerol + ATP = sn-glycerol 3-phosphate + ADP + H(+) [RHEA:21644]

Pathway: glycerol degradation via glycerol kinase pathway (polyol metabolism) in Methylobacter tundripaludum SV96.
